One subsystem of 2080849.3 (emmamglass/ProbioticsAndWomensHealth), a genome-scale metabolic model of Candidatus Nanogingivalis gingivitcus: 4 reactions and 4 genes.
The model file names no subsystems; reactions are grouped by the subsystem or pathway that their identifiers have in BiGG, VMH, KEGG or MetaCyc, so a group may be only a fragment of its pathway.
Gene identifiers with a prefix, such as saal:L336_0710, appear to be sequence matches in KEGG and can belong to other species.

1. 10-Formyltetrahydrofolate:L-methionyl-tRNA N-formyltransferase, EC 2.1.2.9
   10-Formyltetrahydrofolate + L-Methionyl-tRNA <=> Tetrahydrofolate + N-Formylmethionyl-tRNA + H+  (cytosol)
   Genes: saal:L336_0710 or ean:Eab7_1776

2. Formate--Tetrahydrofolate Ligase, EC 6.3.4.3
   Formate + ATP + Tetrahydrofolate <=> ADP + Phosphate + 10-Formyltetrahydrofolate  (cytosol)
   Genes: asac:ATHSA_0965

3. Methenyltetrahydrofolate Cyclohydrolase, EC 3.5.4.9
   H+ + 10-Formyltetrahydrofolate <=> 5-10-Methenyltetrahydrofolate + H2O  (cytosol)
   Genes: sbag:UW38_C0001G0472

4. Methylenetetrahydrofolate Dehydrogenase (Nadp+), EC 1.5.1.5
   NADPH + 5-10-Methenyltetrahydrofolate <=> NADP + 5-10-Methylenetetrahydrofolate  (cytosol)
   Genes: sbag:UW38_C0001G0472

Genes: saal:L336_0710, ean:Eab7_1776, asac:ATHSA_0965, sbag:UW38_C0001G0472

Subsystem: One carbon pool by folate